Organism: Thalassotalea algicola. Proteins placed by automatic annotation (unreviewed entries).

Member: D-alanine--D-alanine ligase (EC 6.3.2.4). Genes: ddl (HII17_10755, A0A7Y0LD84)
  2 D-alanine + ATP = D-alanyl-D-alanine + ADP + phosphate + H(+) [RHEA:11224]
Member: UDP-N-acetylmuramate dehydrogenase (EC 1.3.1.98). Genes: murB (HII17_17420, A0A7Y0Q8C7)
  UDP-N-acetyl-alpha-D-muramate + NADP(+) = UDP-N-acetyl-3-O-(1-carboxyvinyl)-alpha-D-glucosamine + NADPH + H(+) [RHEA:12248]
Member: glutamate racemase (EC 5.1.1.3). Genes: murI (HII17_05930, A0A7Y0Q7I9)
  L-glutamate = D-glutamate [RHEA:12813]
Member: UDP-N-acetylmuramoyl-L-alanine--D-glutamate ligase (EC 6.3.2.9). Genes: murD (HII17_10735, A0A7Y0Q6I2)
  UDP-N-acetyl-alpha-D-muramoyl-L-alanine + D-glutamate + ATP = UDP-N-acetyl-alpha-D-muramoyl-L-alanyl-D-glutamate + ADP + phosphate + H(+) [RHEA:16429]
Member: UDP-N-acetylglucosamine 1-carboxyvinyltransferase (EC 2.5.1.7). Genes: murA (HII17_01220, A0A7Y0Q5C3)
  phosphoenolpyruvate + UDP-N-acetyl-alpha-D-glucosamine = UDP-N-acetyl-3-O-(1-carboxyvinyl)-alpha-D-glucosamine + phosphate [RHEA:18681]
Member: UDP-N-acetylmuramate--L-alanine ligase (EC 6.3.2.8). Genes: murC (HII17_10750, A0A7Y0LD14)
  UDP-N-acetyl-alpha-D-muramate + L-alanine + ATP = UDP-N-acetyl-alpha-D-muramoyl-L-alanine + ADP + phosphate + H(+) [RHEA:23372]
Member: UDP-N-acetylmuramoyl-L-alanyl-D-glutamate--2,6-diaminopimelate ligase (EC 6.3.2.13). Genes: murE (HII17_10720, A0A7Y0LE74)
  UDP-N-acetyl-alpha-D-muramoyl-L-alanyl-D-glutamate + meso-2,6-diaminopimelate + ATP = UDP-N-acetyl-alpha-D-muramoyl-L-alanyl-gamma-D-glutamyl-meso-2,6-diaminopimelate + ADP + phosphate + H(+) [RHEA:23676]
Member: peptidoglycan glycosyltransferase (EC 2.4.99.28). Genes: HII17_02780 (A0A7Y0LAF0), rodA (HII17_05525, A0A7Y0LAL9), mrcB (HII17_09965, A0A7Y0LDY5), ftsW (HII17_10740, A0A7Y0Q8E1)
  [GlcNAc-(1->4)-Mur2Ac(oyl-L-Ala-gamma-D-Glu-L-Lys-D-Ala-D-Ala)](n)-di-trans,octa-cis-undecaprenyl diphosphate + beta-D-GlcNAc-(1->4)-Mur2Ac(oyl-L-Ala-gamma-D-Glu-L-Lys-D-Ala-D-Ala)-di-trans,octa-cis-undecaprenyl diphosphate = [GlcNAc-(1->4)-Mur2Ac(oyl-L-Ala-gamma-D-Glu-L-Lys-D-Ala-D-Ala)](n+1)-di-trans,octa-cis-undecaprenyl diphosphate + di-trans,octa-cis-undecaprenyl diphosphate + H(+) [RHEA:23708]
Member: UDP-N-acetylmuramoyl-tripeptide--D-alanyl-D-alanine ligase (EC 6.3.2.10). Genes: murF (HII17_10725, A0A7Y0Q7M1)
  D-alanyl-D-alanine + UDP-N-acetyl-alpha-D-muramoyl-L-alanyl-gamma-D-glutamyl-meso-2,6-diaminopimelate + ATP = UDP-N-acetyl-alpha-D-muramoyl-L-alanyl-gamma-D-glutamyl-meso-2,6-diaminopimeloyl-D-alanyl-D-alanine + ADP + phosphate + H(+) [RHEA:28374]
Member: phospho-N-acetylmuramoyl-pentapeptide-transferase (EC 2.7.8.13). Genes: mraY (HII17_10730, A0A7Y0Q723)
  UDP-N-acetyl-alpha-D-muramoyl-L-alanyl-gamma-D-glutamyl-meso-2,6-diaminopimeloyl-D-alanyl-D-alanine + di-trans,octa-cis-undecaprenyl phosphate = di-trans,octa-cis-undecaprenyl diphospho-N-acetyl-alpha-D-muramoyl-L-alanyl-D-glutamyl-meso-2,6-diaminopimeloyl-D-alanyl-D-alanine + UMP [RHEA:28386]
Member: undecaprenyldiphospho-muramoylpentapeptide beta-N-acetylglucosaminyltransferase (EC 2.4.1.227). Genes: murG (HII17_10745, A0A7Y0Q7C8)
  di-trans,octa-cis-undecaprenyl diphospho-N-acetyl-alpha-D-muramoyl-L-alanyl-D-glutamyl-meso-2,6-diaminopimeloyl-D-alanyl-D-alanine + UDP-N-acetyl-alpha-D-glucosamine = di-trans,octa-cis-undecaprenyl diphospho-[N-acetyl-alpha-D-glucosaminyl-(1->4)]-N-acetyl-alpha-D-muramoyl-L-alanyl-D-glutamyl-meso-2,6-diaminopimeloyl-D-alanyl-D-alanine + UDP + H(+) [RHEA:31227]
Other members. Genes: HII17_05515 (A0A7Y0LAK8), murJ (HII17_05080, A0A7Y0LC30), mrdA (HII17_05530, A0A7Y0LC91), ftsI (HII17_10715, A0A7Y0LCF7), HII17_11770 (A0A7Y0LDN6)

Pathway: peptidoglycan biosynthesis (cell wall biogenesis) in Thalassotalea algicola.
